Phytohormone action > signalling peptides > NCRP (non-cysteine-rich-peptide) category > GLV/RGF/CLEL-peptide activity > RGF-precursor polypeptide
Brassica napus, MapMan bin assignment (PLAZA 5.0)

Identifier: 11.10.1.8.1
Parent bin: Phytohormone action > signalling peptides > NCRP (non-cysteine-rich-peptide) category > GLV/RGF/CLEL-peptide activity

Genes assigned to this bin (31):
- A01p20900
- A02p33650
- A02p33750
- A02p37040
- A02p41210
- A02p43480
- A03p32860
- A03p49910
- A04p01520
- A05p45120
- A06p09710
- A06p31560
- A06p39710
- A08p12550
- A08p29950
- A09p24750
- A09p52840
- A09p64850
- A10p23300
- C01p26230
- C02p51800
- C02p51940
- C02p56050
- C02p63560
- C03p39990
- C03p61400
- C05p11420
- C07p47960
- C08p19280
- C09p31670
- C09p75620
